Circadian rhythm - fly - Coregonus clupeaformis (lake whitefish)
KEGG pathway cclu04711
Organism: Coregonus clupeaformis (lake whitefish) (Eukaryotes > Animals > Fishes > other Teleostei)
Genes are placed on KEGG's reference pathway by orthology. The organism may not use every step.
Class: Organismal Systems > Environmental adaptation

Circadian rhythm is an internal biological clock, which enables to sustain an approximately 24-hour rhythm in the absence of environmental cues. In the fruit fly Drosophila melanogaster, seven genes that contribute to the central clock function are known: period (per), timeless (tim), Clock (Clk), cycle (cyc), vrille (vri), double-time (dbt), and shaggy (sgg). The core of the circadian clock consists of molecular feedback loops where per and tim gene products (PER and TIM proteins) eventually turn off their own transcription. The CLK/CYC heterodimer activates transcription of per and tim genes, while the PER and TIM repressor proteins accumulate in the cytoplasm. After nuclear entry of PER and TIM, transcription is inhibited by direct binding of the PER/TIM heterodimer to the CLK/CYC heterodimer. This shutoff lasts until the PER and TIM proteins are degraded allowing a new round of transcription to occur.

## Interactions and regulation (reference wiring, genes placed by orthology)
  Key: -> activation, -| inhibition, => induced expression, =| repressed expression, --- binding, -+- dissociation, ..> indirect effect, -/- lost interaction, ... state change.
  121547477 [CSNK1E] group (121547477 [CSNK1E], 121550934 [CSNK1E], 121569017 [CSNK1E], 121576799 [CSNK1E]) phosphorylates per2/121580854 [PER2]
  per2/121580854 [PER2] -> the complex of 121547477 [CSNK1E] group + per2/121580854 [PER2]
  the complex of 121547477 [CSNK1E] group + per2/121580854 [PER2] ... the complex of 121547477 [CSNK1E] group + per2/121580854 [PER2]
  the complex of 121547477 [CSNK1E] group + per2/121580854 [PER2] ... the complex of 121547477 [CSNK1E] group + per2/121580854 [PER2]
  the complex of 121547477 [CSNK1E] group + per2/121580854 [PER2] -| 121559475 [ARNTL]
  121559475 [ARNTL] => per2/121580854 [PER2]; 121586416 [HLF]
  121586416 [HLF] => 121559475 [ARNTL]
  the complex of lsm12b/121550891 [LSM12] + atxn2l group (atxn2l, 121572437 [ATXN2], 121584414 [ATXN2], 121587495 [ATXN2], 123491214 [ATXN2]) -> per2/121580854 [PER2] (indirect effect)

## Genes
  121559475: aryl hydrocarbon receptor nuclear translocator-like protein 1 isoform X1 [K02296]
  per2 (121535146): period circadian protein 2 [K02633]
  121580854: period circadian protein 2 [K02633]
  121537086: glycogen synthase kinase-3 beta isoform X1 [K03083; EC 2.7.11.26]
  121554634: glycogen synthase kinase-3 beta isoform X1 [K03083; EC 2.7.11.26]
  121571637: glycogen synthase kinase-3 beta isoform X1 [K03083; EC 2.7.11.26]
  121547477: casein kinase I [K08960; EC 2.7.11.1]
  121550934: casein kinase I [K08960; EC 2.7.11.1]
  121569017: casein kinase I [K08960; EC 2.7.11.1]
  121576799: casein kinase I-like [K08960; EC 2.7.11.1]
  121586416: hepatic leukemia factor-like [K09057]
  atxn2l (121550346): ataxin-2-like protein isoform X3 [K23625]
  121572437: LOW QUALITY PROTEIN: ataxin-2-like protein [K23625]
  121584414: ataxin-2 isoform X1 [K23625]
  121587495: ataxin-2-like [K23625]
  123491214: ataxin-2-like protein isoform X1 [K23625]
  lsm12b (121547588): protein LSM12 homolog A [K23643]
  121550891: protein LSM12 homolog A [K23643]
